DNA replication in Sphingomonas ginsenosidivorax

Class: Genetic information processing. Proteins placed by automatic annotation (unreviewed entries).

Member: ribonucleoside-diphosphate reductase (EC 1.17.4.1). Genes: FSB78_12995 (A0A5C6UG48), FSB78_13015 (A0A5C6UG90)
  a 2'-deoxyribonucleoside 5'-diphosphate + [thioredoxin]-disulfide + H2O = a ribonucleoside 5'-diphosphate + [thioredoxin]-dithiol [RHEA:23252]
